Organism: Kroppenstedtia eburnea DSM 45196, genome GCF_013282215.1 (Bacilli); 7 of 8 orthologous groups of one pathway present.

- PlsC, 1-acyl-sn-glycerol-3-phosphate acyltransferase (COG0204; EC 2.3.1.51): GXN75_RS08530 (WP_040387144.1, 199 aa), GXN75_RS13040 (WP_009709565.1, 212 aa), GXN75_RS17340 (WP_009710560.1, 204 aa)
- CdsA, CDP-diglyceride synthetase (COG0575; EC 2.7.7.41): GXN75_RS09670 (WP_009708778.1, 266 aa)
- Cls, Phosphatidylserine/phosphatidylglycerophosphate/cardiolipin synthase (COG1502; EC 2.7.8.8): GXN75_RS14250 (WP_076525622.1, 481 aa)
- Psd, Phosphatidylserine decarboxylase (COG0688; EC 4.1.1.65): GXN75_RS13720 (WP_009709732.1, 282 aa)
- PgsA, Phosphatidylglycerophosphate synthase (COG0558; EC 2.7.8.5): GXN75_RS02500 (WP_084190156.1, 254 aa), GXN75_RS02525 (WP_009711153.1, 329 aa), GXN75_RS09455 (WP_040387187.1, 194 aa), GXN75_RS16785 (WP_009710427.1, 173 aa)
- PgpA, Phosphatidylglycerophosphatase A (COG1267; EC 3.1.3.27): GXN75_RS04615 (WP_009711634.1, 176 aa), GXN75_RS06085 (WP_009711955.1, 172 aa), GXN75_RS11500 (WP_040387264.1, 186 aa)
- PgpB, Membrane-associated phospholipid phosphatase (COG0671; EC 3.1.3.27): GXN75_RS11450 (WP_009709161.1, 177 aa), GXN75_RS14240 (WP_076525577.1, 225 aa), GXN75_RS15890 (WP_076526069.1, 179 aa), GXN75_RS16540 (WP_009710373.1, 181 aa)
Not found in this genome: PlsB (COG2937)

Pathway or system: Phospholipid biosynthesis.
